Organism: Algorimicrobium algoritergicola. Proteins placed by automatic annotation (unreviewed entries).

Sub-pathway: 1,4-dihydroxy-2-naphthoate from chorismate
Step 2 of 7: 2-succinyl-5-enolpyruvyl-6-hydroxy-3-cyclohexene-1-carboxylic-acid synthase (EC 2.2.1.9). Genes: menD (ES675_07330, A0A5D0QX61)
  isochorismate + 2-oxoglutarate + H(+) = 5-enolpyruvoyl-6-hydroxy-2-succinyl-cyclohex-3-ene-1-carboxylate + CO2 [RHEA:25593]
Step 6 of 7: 1,4-dihydroxy-2-naphthoyl-CoA synthase (EC 4.1.3.36). Genes: menB (ES675_07350, A0A5D0QW65)
  2-succinylbenzoyl-CoA + H(+) = 1,4-dihydroxy-2-naphthoyl-CoA + H2O [RHEA:26562]

Pathway: 1,4-dihydroxy-2-naphthoate biosynthesis (quinol/quinone metabolism) in Algorimicrobium algoritergicola.
